Clusters of the STRING functional association network
Organism: Diploscapter pachys

Frizzled cysteine-rich domain superfamily, and Cell fate specification involved in pattern specification: WR25_04205 (Protein Wnt); WR25_22729 (G_PROTEIN_RECEP_F2_4 domain-containing protein); WR25_07736 (Uncharacterized protein); WR25_16881 (Uncharacterized protein); WR25_02240 (Uncharacterized protein); WR25_18862 (Uncharacterized protein); WR25_06243 (Protein Wnt)
Frizzled domain, and Wnt, C-terminal domain: WR25_04156 (Uncharacterized protein); WR25_02454 (Protein Wnt); WR25_13643 (Uncharacterized protein); WR25_16003 (Uncharacterized protein); WR25_09315 (Uncharacterized protein); WR25_06251 (Protein Wnt); WR25_18341 (Uncharacterized protein)
Dishevelled-related protein, and Vang-like protein: WR25_05615 (Vang-like protein); WR25_02331 (Uncharacterized protein); WR25_25073 (Uncharacterized protein); WR25_21531 (Uncharacterized protein); WR25_07562 (Uncharacterized protein)
Mixed, incl. Vang-like protein, and Dishevelled family: WR25_01489 (Uncharacterized protein); WR25_01716 (Uncharacterized protein); WR25_11619 (ANK_REP_REGION domain-containing protein); WR25_18618 (Uncharacterized protein); WR25_25147 (Uncharacterized protein)
Wnt protein secretion, and Wnt, C-terminal domain: WR25_25467 (Protein Wnt); WR25_09562 (Uncharacterized protein); WR25_03748 (Uncharacterized protein); WR25_16339 (Protein Wnt); WR25_15249 (Uncharacterized protein)
Mixed, incl. Catenin complex, and beta-catenin-TCF complex: WR25_03420 (HMG box domain-containing protein); WR25_04907 (RGS domain-containing protein); WR25_00848 (Protein kinase domain-containing protein); WR25_25101 (Protein kinase domain-containing protein); WR25_11281 (Uncharacterized protein); WR25_07353 (Uncharacterized protein); WR25_12013 (Protein kinase domain-containing protein); WR25_10407 (Protein kinase domain-containing protein); WR25_01982 (Protein kinase domain-containing protein); WR25_08759 (Uncharacterized protein); WR25_18319 (Uncharacterized protein); WR25_17492 (HMG box domain-containing protein); WR25_00739 (C2 domain-containing protein); WR25_09878 (Uncharacterized protein); WR25_09879 (Uncharacterized protein); WR25_14397 (N-acetyltransferase domain-containing protein)
Mixed, incl. Beta-catenin, and Beta-catenin destruction complex: WR25_03420 (HMG box domain-containing protein); WR25_00848 (Protein kinase domain-containing protein); WR25_07353 (Uncharacterized protein); WR25_12013 (Protein kinase domain-containing protein); WR25_18319 (Uncharacterized protein); WR25_09879 (Uncharacterized protein); WR25_14397 (N-acetyltransferase domain-containing protein)
Alpha-catenin binding, and beta-catenin-TCF complex: WR25_10407 (Protein kinase domain-containing protein); WR25_01982 (Protein kinase domain-containing protein); WR25_08759 (Uncharacterized protein); WR25_17492 (HMG box domain-containing protein); WR25_09878 (Uncharacterized protein)
Mixed, incl. LDL receptor-like superfamily, and EB domain: WR25_07217 (Serpentine receptor class gamma); WR25_00459 (Alpha-2-MRAP_C domain-containing protein); WR25_00279 (Uncharacterized protein); WR25_14441 (Uncharacterized protein); WR25_22785 (Uncharacterized protein); WR25_26419 (Uncharacterized protein); WR25_25829 (Delta-like protein); WR25_22017 (Uncharacterized protein); WR25_15005 (Uncharacterized protein); WR25_24104 (Uncharacterized protein); WR25_12538 (Uncharacterized protein); WR25_21379 (Uncharacterized protein); WR25_11031 (EGF-like domain-containing protein); WR25_08528 (FAS1 domain-containing protein); WR25_01153 (EGF-like domain-containing protein); WR25_23259 (Uncharacterized protein); WR25_12481 (Alpha-2-MRAP_C domain-containing protein); WR25_26827 (DUF1943 domain-containing protein); WR25_10727 (PKD domain-containing protein); WR25_03487 (Uncharacterized protein); WR25_03643 (Uncharacterized protein); WR25_24750 (Uncharacterized protein); WR25_20884 (Serpentine receptor class gamma); WR25_19735 (Uncharacterized protein); WR25_01957 (Uncharacterized protein); WR25_20085 (Uncharacterized protein); WR25_24198 (Uncharacterized protein); WR25_17505 (Uncharacterized protein); WR25_03463 (Uncharacterized protein); WR25_21917 (Uncharacterized protein); WR25_13933 (Uncharacterized protein); WR25_07862 (CUB domain-containing protein); WR25_09099 (Uncharacterized protein); WR25_17766 (Uncharacterized protein); WR25_07475 (Ig-like domain-containing protein); WR25_07472 (Uncharacterized protein); WR25_14930 (Uncharacterized protein); WR25_07474 (Ig-like domain-containing protein); WR25_06179 (SEA domain-containing protein); WR25_05260 (EGF-like domain-containing protein); WR25_14208 (PKD domain-containing protein); WR25_08983 (EGF-like domain-containing protein)
Mixed, incl. LDL receptor-like superfamily, and EB domain: WR25_07217 (Serpentine receptor class gamma); WR25_00459 (Alpha-2-MRAP_C domain-containing protein); WR25_00279 (Uncharacterized protein); WR25_14441 (Uncharacterized protein); WR25_26419 (Uncharacterized protein); WR25_25829 (Delta-like protein); WR25_22017 (Uncharacterized protein); WR25_15005 (Uncharacterized protein); WR25_24104 (Uncharacterized protein); WR25_12538 (Uncharacterized protein); WR25_21379 (Uncharacterized protein); WR25_11031 (EGF-like domain-containing protein); WR25_08528 (FAS1 domain-containing protein); WR25_01153 (EGF-like domain-containing protein); WR25_23259 (Uncharacterized protein); WR25_12481 (Alpha-2-MRAP_C domain-containing protein); WR25_26827 (DUF1943 domain-containing protein); WR25_10727 (PKD domain-containing protein); WR25_03487 (Uncharacterized protein); WR25_24750 (Uncharacterized protein); WR25_20884 (Serpentine receptor class gamma); WR25_19735 (Uncharacterized protein); WR25_01957 (Uncharacterized protein); WR25_17505 (Uncharacterized protein); WR25_03463 (Uncharacterized protein); WR25_13933 (Uncharacterized protein); WR25_07862 (CUB domain-containing protein); WR25_09099 (Uncharacterized protein); WR25_17766 (Uncharacterized protein); WR25_07475 (Ig-like domain-containing protein); WR25_07472 (Uncharacterized protein); WR25_14930 (Uncharacterized protein); WR25_07474 (Ig-like domain-containing protein); WR25_06179 (SEA domain-containing protein); WR25_05260 (EGF-like domain-containing protein); WR25_14208 (PKD domain-containing protein); WR25_08983 (EGF-like domain-containing protein)
LDL receptor-like superfamily, and EB domain: WR25_14441 (Uncharacterized protein); WR25_25829 (Delta-like protein); WR25_15005 (Uncharacterized protein); WR25_24104 (Uncharacterized protein); WR25_12538 (Uncharacterized protein); WR25_21379 (Uncharacterized protein); WR25_11031 (EGF-like domain-containing protein); WR25_08528 (FAS1 domain-containing protein); WR25_23259 (Uncharacterized protein); WR25_26827 (DUF1943 domain-containing protein); WR25_03487 (Uncharacterized protein); WR25_24750 (Uncharacterized protein); WR25_19735 (Uncharacterized protein); WR25_01957 (Uncharacterized protein); WR25_17505 (Uncharacterized protein); WR25_03463 (Uncharacterized protein); WR25_07862 (CUB domain-containing protein); WR25_09099 (Uncharacterized protein); WR25_17766 (Uncharacterized protein); WR25_07475 (Ig-like domain-containing protein); WR25_07472 (Uncharacterized protein); WR25_14930 (Uncharacterized protein); WR25_07474 (Ig-like domain-containing protein); WR25_06179 (SEA domain-containing protein)
Low-density lipoprotein (LDL) receptor class A, conserved site, and EB domain: WR25_14441 (Uncharacterized protein); WR25_25829 (Delta-like protein); WR25_15005 (Uncharacterized protein); WR25_24104 (Uncharacterized protein); WR25_12538 (Uncharacterized protein); WR25_21379 (Uncharacterized protein); WR25_23259 (Uncharacterized protein); WR25_26827 (DUF1943 domain-containing protein); WR25_03487 (Uncharacterized protein); WR25_01957 (Uncharacterized protein); WR25_17505 (Uncharacterized protein); WR25_09099 (Uncharacterized protein); WR25_17766 (Uncharacterized protein); WR25_07475 (Ig-like domain-containing protein); WR25_07472 (Uncharacterized protein); WR25_14930 (Uncharacterized protein); WR25_07474 (Ig-like domain-containing protein); WR25_06179 (SEA domain-containing protein)
Mixed, incl. Low-density lipoprotein (LDL) receptor class A, conserved site, and Vitellinogen, open beta-sheet: WR25_14441 (Uncharacterized protein); WR25_24104 (Uncharacterized protein); WR25_12538 (Uncharacterized protein); WR25_21379 (Uncharacterized protein); WR25_23259 (Uncharacterized protein); WR25_26827 (DUF1943 domain-containing protein); WR25_17505 (Uncharacterized protein); WR25_17766 (Uncharacterized protein); WR25_07475 (Ig-like domain-containing protein); WR25_07472 (Uncharacterized protein); WR25_14930 (Uncharacterized protein); WR25_07474 (Ig-like domain-containing protein)
Mixed, incl. Vitellinogen, open beta-sheet, and Domain of unknown function DUF4461: WR25_14441 (Uncharacterized protein); WR25_24104 (Uncharacterized protein); WR25_21379 (Uncharacterized protein); WR25_26827 (DUF1943 domain-containing protein); WR25_14930 (Uncharacterized protein); WR25_07474 (Ig-like domain-containing protein)
Low-density lipoprotein-receptor YWTD domain, and PKD domain: WR25_07217 (Serpentine receptor class gamma); WR25_00459 (Alpha-2-MRAP_C domain-containing protein); WR25_00279 (Uncharacterized protein); WR25_26419 (Uncharacterized protein); WR25_22017 (Uncharacterized protein); WR25_01153 (EGF-like domain-containing protein); WR25_12481 (Alpha-2-MRAP_C domain-containing protein); WR25_10727 (PKD domain-containing protein); WR25_20884 (Serpentine receptor class gamma); WR25_05260 (EGF-like domain-containing protein); WR25_14208 (PKD domain-containing protein)
RAP domain superfamily, and Low-density lipoprotein-receptor YWTD domain: WR25_00459 (Alpha-2-MRAP_C domain-containing protein); WR25_00279 (Uncharacterized protein); WR25_26419 (Uncharacterized protein); WR25_22017 (Uncharacterized protein); WR25_12481 (Alpha-2-MRAP_C domain-containing protein); WR25_20884 (Serpentine receptor class gamma)
Transcription factor, T-box, conserved site, and Vitamin D (calciferol) metabolism: WR25_22785 (Uncharacterized protein); WR25_03643 (Uncharacterized protein); WR25_20085 (Uncharacterized protein); WR25_24198 (Uncharacterized protein); WR25_21917 (Uncharacterized protein)
Mixed, incl. Anchoring of the basal body to the plasma membrane, and Photoperiodism: WR25_19355 (Uncharacterized protein); WR25_15854 (Protein kinase domain-containing protein); WR25_11784 (Protein kinase domain-containing protein); WR25_10469 (Uncharacterized protein); WR25_25423 (Protein kinase domain-containing protein); WR25_12925 (Protein kinase domain-containing protein); WR25_26732 (Protein kinase domain-containing protein); WR25_01925 (Protein kinase domain-containing protein); WR25_15006 (Protein kinase domain-containing protein); WR25_09400 (Uncharacterized protein); WR25_09685 (Protein kinase domain-containing protein); WR25_22150 (Photolyase/cryptochrome alpha/beta domain-containing protein); WR25_00017 (Uncharacterized protein); WR25_13427 (Uncharacterized protein); WR25_13428 (Uncharacterized protein); WR25_19202 (Protein kinase domain-containing protein); WR25_20110 (Uncharacterized protein); WR25_15464 (Protein kinase domain-containing protein); WR25_03201 (FAM184 domain-containing protein); WR25_25193 (Uncharacterized protein); WR25_02482 (Protein kinase domain-containing protein); WR25_00628 (TDP43_N domain-containing protein); WR25_03049 (Uncharacterized protein); WR25_24975 (Uncharacterized protein); WR25_08689 (Uncharacterized protein); WR25_08688 (Uncharacterized protein); WR25_04178 (Uncharacterized protein); WR25_05696 (Protein kinase domain-containing protein); WR25_20300 (WD_REPEATS_REGION domain-containing protein); WR25_13856 (Uncharacterized protein); WR25_21630 (Uncharacterized protein); WR25_05493 (Protein kinase domain-containing protein); WR25_19911 (Protein kinase domain-containing protein); WR25_08999 (Protein kinase domain-containing protein)
Regulation of circadian rhythm, and Anchoring of the basal body to the plasma membrane: WR25_19355 (Uncharacterized protein); WR25_11784 (Protein kinase domain-containing protein); WR25_10469 (Uncharacterized protein); WR25_25423 (Protein kinase domain-containing protein); WR25_12925 (Protein kinase domain-containing protein); WR25_26732 (Protein kinase domain-containing protein); WR25_01925 (Protein kinase domain-containing protein); WR25_09400 (Uncharacterized protein); WR25_22150 (Photolyase/cryptochrome alpha/beta domain-containing protein); WR25_00017 (Uncharacterized protein); WR25_13427 (Uncharacterized protein); WR25_13428 (Uncharacterized protein); WR25_19202 (Protein kinase domain-containing protein); WR25_20110 (Uncharacterized protein); WR25_15464 (Protein kinase domain-containing protein); WR25_03201 (FAM184 domain-containing protein); WR25_02482 (Protein kinase domain-containing protein); WR25_00628 (TDP43_N domain-containing protein); WR25_24975 (Uncharacterized protein); WR25_08689 (Uncharacterized protein); WR25_08688 (Uncharacterized protein); WR25_05696 (Protein kinase domain-containing protein); WR25_20300 (WD_REPEATS_REGION domain-containing protein); WR25_13856 (Uncharacterized protein); WR25_21630 (Uncharacterized protein); WR25_05493 (Protein kinase domain-containing protein); WR25_19911 (Protein kinase domain-containing protein); WR25_08999 (Protein kinase domain-containing protein)
Regulation of circadian rhythm, and Anchoring of the basal body to the plasma membrane: WR25_19355 (Uncharacterized protein); WR25_11784 (Protein kinase domain-containing protein); WR25_25423 (Protein kinase domain-containing protein); WR25_12925 (Protein kinase domain-containing protein); WR25_26732 (Protein kinase domain-containing protein); WR25_01925 (Protein kinase domain-containing protein); WR25_09400 (Uncharacterized protein); WR25_22150 (Photolyase/cryptochrome alpha/beta domain-containing protein); WR25_13427 (Uncharacterized protein); WR25_13428 (Uncharacterized protein); WR25_19202 (Protein kinase domain-containing protein); WR25_15464 (Protein kinase domain-containing protein); WR25_02482 (Protein kinase domain-containing protein); WR25_00628 (TDP43_N domain-containing protein); WR25_24975 (Uncharacterized protein); WR25_05696 (Protein kinase domain-containing protein); WR25_20300 (WD_REPEATS_REGION domain-containing protein); WR25_13856 (Uncharacterized protein); WR25_21630 (Uncharacterized protein); WR25_19911 (Protein kinase domain-containing protein); WR25_08999 (Protein kinase domain-containing protein)
Photoperiodism, and Anchoring of the basal body to the plasma membrane: WR25_11784 (Protein kinase domain-containing protein); WR25_25423 (Protein kinase domain-containing protein); WR25_12925 (Protein kinase domain-containing protein); WR25_01925 (Protein kinase domain-containing protein); WR25_22150 (Photolyase/cryptochrome alpha/beta domain-containing protein); WR25_13427 (Uncharacterized protein); WR25_13428 (Uncharacterized protein); WR25_02482 (Protein kinase domain-containing protein); WR25_00628 (TDP43_N domain-containing protein); WR25_24975 (Uncharacterized protein); WR25_05696 (Protein kinase domain-containing protein); WR25_20300 (WD_REPEATS_REGION domain-containing protein); WR25_21630 (Uncharacterized protein); WR25_19911 (Protein kinase domain-containing protein); WR25_08999 (Protein kinase domain-containing protein)
Photoperiodism, and Timeless: WR25_11784 (Protein kinase domain-containing protein); WR25_01925 (Protein kinase domain-containing protein); WR25_22150 (Photolyase/cryptochrome alpha/beta domain-containing protein); WR25_13427 (Uncharacterized protein); WR25_13428 (Uncharacterized protein); WR25_02482 (Protein kinase domain-containing protein); WR25_24975 (Uncharacterized protein); WR25_05696 (Protein kinase domain-containing protein); WR25_20300 (WD_REPEATS_REGION domain-containing protein); WR25_21630 (Uncharacterized protein)
Photoperiodism, and Timeless: WR25_11784 (Protein kinase domain-containing protein); WR25_22150 (Photolyase/cryptochrome alpha/beta domain-containing protein); WR25_13427 (Uncharacterized protein); WR25_20300 (WD_REPEATS_REGION domain-containing protein); WR25_21630 (Uncharacterized protein)
Mixed, incl. Interleukin-2 family signaling, and Src homology 2 domains: WR25_05926 (Uncharacterized protein); WR25_01510 (Uncharacterized protein); WR25_05925 (Uncharacterized protein); WR25_24935 (Uncharacterized protein); WR25_12686 (Protein kinase domain-containing protein); WR25_10109 (Uncharacterized protein); WR25_03447 (Tyrosine-protein kinase); WR25_23319 (SH3 domain-containing protein); WR25_06147 (Tyrosine-protein kinase); WR25_17494 (Uncharacterized protein); WR25_09956 (Uncharacterized protein); WR25_19177 (Uncharacterized protein); WR25_09852 (Uncharacterized protein); WR25_10423 (Uncharacterized protein); WR25_07781 (Uncharacterized protein); WR25_03238 (Uncharacterized protein); WR25_26257 (Cbl-PTB domain-containing protein); WR25_20033 (Uncharacterized protein); WR25_10515 (DH domain-containing protein); WR25_05148 (Protein kinase domain-containing protein); WR25_04243 (Tyrosine-protein kinase); WR25_20778 (Uncharacterized protein); WR25_00093 (Uncharacterized protein); WR25_16447 (Uncharacterized protein); WR25_24825 (Uncharacterized protein); WR25_17692 (Uncharacterized protein); WR25_17691 (Protein kinase domain-containing protein); WR25_17690 (Uncharacterized protein); WR25_02863 (Uncharacterized protein); WR25_13664 (Uncharacterized protein); WR25_26392 (Uncharacterized protein); WR25_16931 (Uncharacterized protein); WR25_26189 (Protein kinase domain-containing protein); WR25_20620 (Receptor protein-tyrosine kinase); WR25_08317 (Uncharacterized protein); WR25_17186 (Uncharacterized protein); WR25_17188 (Protein kinase domain-containing protein); WR25_17189 (Uncharacterized protein); WR25_17187 (Uncharacterized protein); WR25_08461 (PH domain-containing protein); WR25_09326 (Uncharacterized protein); WR25_17312 (SH2 domain-containing protein); WR25_16154 (Uncharacterized protein); WR25_21151 (Uncharacterized protein); WR25_19816 (SH2 domain-containing protein); WR25_18234 (Uncharacterized protein); WR25_18462 (Uncharacterized protein); WR25_15101 (Uncharacterized protein); WR25_05995 (Uncharacterized protein); WR25_16337 (Uncharacterized protein); WR25_03397 (Protein kinase domain-containing protein); WR25_11191 (Uncharacterized protein); WR25_13324 (Uncharacterized protein); WR25_06537 (INB domain-containing protein); WR25_26793 (Uncharacterized protein); WR25_05330 (Uncharacterized protein); WR25_26041 (SH2 domain-containing protein)
Mixed, incl. Initiation of Nuclear Envelope (NE) Reformation, and LEM domain: WR25_14369 (ANK_REP_REGION domain-containing protein); WR25_26881 (Uncharacterized protein); WR25_15839 (Uncharacterized protein); WR25_03440 (LEM domain-containing protein); WR25_22109 (Protein kinase domain-containing protein); WR25_04949 (Protein kinase domain-containing protein); WR25_08794 (TMF_TATA_bd domain-containing protein); WR25_11760 (Protein kinase domain-containing protein); WR25_23353 (Uncharacterized protein); WR25_24083 (Protein kinase domain-containing protein); WR25_09672 (Uncharacterized protein); WR25_14671 (Uncharacterized protein); WR25_22825 (Uncharacterized protein); WR25_05895 (Uncharacterized protein); WR25_17029 (Uncharacterized protein); WR25_06846 (Uncharacterized protein); WR25_27254 (LEM domain-containing protein); WR25_16153 (Protein kinase domain-containing protein); WR25_21150 (Protein kinase domain-containing protein); WR25_19595 (GRIP domain-containing protein); WR25_09600 (Protein kinase domain-containing protein); WR25_11930 (Uncharacterized protein); WR25_20909 (Uncharacterized protein)
Mixed, incl. LEM domain, and Initiation of Nuclear Envelope (NE) Reformation: WR25_14369 (ANK_REP_REGION domain-containing protein); WR25_26881 (Uncharacterized protein); WR25_15839 (Uncharacterized protein); WR25_03440 (LEM domain-containing protein); WR25_22109 (Protein kinase domain-containing protein); WR25_24083 (Protein kinase domain-containing protein); WR25_09672 (Uncharacterized protein); WR25_22825 (Uncharacterized protein); WR25_05895 (Uncharacterized protein); WR25_17029 (Uncharacterized protein); WR25_06846 (Uncharacterized protein); WR25_27254 (LEM domain-containing protein); WR25_16153 (Protein kinase domain-containing protein); WR25_21150 (Protein kinase domain-containing protein); WR25_09600 (Protein kinase domain-containing protein); WR25_11930 (Uncharacterized protein); WR25_20909 (Uncharacterized protein)
Mixed, incl. Interleukin-2 family signaling, and Extrinsic component of cytoplasmic side of plasma membrane: WR25_05926 (Uncharacterized protein); WR25_01510 (Uncharacterized protein); WR25_05925 (Uncharacterized protein); WR25_24935 (Uncharacterized protein); WR25_12686 (Protein kinase domain-containing protein); WR25_10109 (Uncharacterized protein); WR25_03447 (Tyrosine-protein kinase); WR25_23319 (SH3 domain-containing protein); WR25_06147 (Tyrosine-protein kinase); WR25_17494 (Uncharacterized protein); WR25_09956 (Uncharacterized protein); WR25_19177 (Uncharacterized protein); WR25_09852 (Uncharacterized protein); WR25_10423 (Uncharacterized protein); WR25_26257 (Cbl-PTB domain-containing protein); WR25_20033 (Uncharacterized protein); WR25_10515 (DH domain-containing protein); WR25_05148 (Protein kinase domain-containing protein); WR25_04243 (Tyrosine-protein kinase); WR25_20778 (Uncharacterized protein); WR25_00093 (Uncharacterized protein); WR25_16447 (Uncharacterized protein); WR25_17691 (Protein kinase domain-containing protein); WR25_17690 (Uncharacterized protein); WR25_02863 (Uncharacterized protein); WR25_13664 (Uncharacterized protein); WR25_26392 (Uncharacterized protein); WR25_16931 (Uncharacterized protein); WR25_26189 (Protein kinase domain-containing protein); WR25_20620 (Receptor protein-tyrosine kinase); WR25_08317 (Uncharacterized protein); WR25_17186 (Uncharacterized protein); WR25_17188 (Protein kinase domain-containing protein); WR25_17189 (Uncharacterized protein); WR25_17187 (Uncharacterized protein); WR25_08461 (PH domain-containing protein); WR25_09326 (Uncharacterized protein); WR25_16154 (Uncharacterized protein); WR25_21151 (Uncharacterized protein); WR25_19816 (SH2 domain-containing protein); WR25_18234 (Uncharacterized protein); WR25_18462 (Uncharacterized protein); WR25_15101 (Uncharacterized protein); WR25_05995 (Uncharacterized protein); WR25_16337 (Uncharacterized protein); WR25_03397 (Protein kinase domain-containing protein); WR25_06537 (INB domain-containing protein); WR25_26793 (Uncharacterized protein); WR25_05330 (Uncharacterized protein); WR25_26041 (SH2 domain-containing protein)
Mixed, incl. LEM domain, and Barrier to autointegration factor: WR25_14369 (ANK_REP_REGION domain-containing protein); WR25_15839 (Uncharacterized protein); WR25_03440 (LEM domain-containing protein); WR25_09672 (Uncharacterized protein); WR25_22825 (Uncharacterized protein); WR25_17029 (Uncharacterized protein); WR25_06846 (Uncharacterized protein); WR25_27254 (LEM domain-containing protein); WR25_16153 (Protein kinase domain-containing protein); WR25_21150 (Protein kinase domain-containing protein); WR25_11930 (Uncharacterized protein)
Barrier to autointegration factor, and Regulation of fibroblast growth factor receptor signaling pathway: WR25_14369 (ANK_REP_REGION domain-containing protein); WR25_15839 (Uncharacterized protein); WR25_09672 (Uncharacterized protein); WR25_22825 (Uncharacterized protein); WR25_16153 (Protein kinase domain-containing protein); WR25_21150 (Protein kinase domain-containing protein)
Mixed, incl. Interleukin-2 family signaling, and Extrinsic component of cytoplasmic side of plasma membrane: WR25_05926 (Uncharacterized protein); WR25_01510 (Uncharacterized protein); WR25_05925 (Uncharacterized protein); WR25_24935 (Uncharacterized protein); WR25_12686 (Protein kinase domain-containing protein); WR25_10109 (Uncharacterized protein); WR25_03447 (Tyrosine-protein kinase); WR25_23319 (SH3 domain-containing protein); WR25_06147 (Tyrosine-protein kinase); WR25_17494 (Uncharacterized protein); WR25_09956 (Uncharacterized protein); WR25_09852 (Uncharacterized protein); WR25_10423 (Uncharacterized protein); WR25_26257 (Cbl-PTB domain-containing protein); WR25_20033 (Uncharacterized protein); WR25_10515 (DH domain-containing protein); WR25_05148 (Protein kinase domain-containing protein); WR25_04243 (Tyrosine-protein kinase); WR25_20778 (Uncharacterized protein); WR25_00093 (Uncharacterized protein); WR25_16447 (Uncharacterized protein); WR25_17691 (Protein kinase domain-containing protein); WR25_17690 (Uncharacterized protein); WR25_02863 (Uncharacterized protein); WR25_13664 (Uncharacterized protein); WR25_26392 (Uncharacterized protein); WR25_16931 (Uncharacterized protein); WR25_26189 (Protein kinase domain-containing protein); WR25_20620 (Receptor protein-tyrosine kinase); WR25_08317 (Uncharacterized protein); WR25_17186 (Uncharacterized protein); WR25_17188 (Protein kinase domain-containing protein); WR25_17189 (Uncharacterized protein); WR25_08461 (PH domain-containing protein); WR25_09326 (Uncharacterized protein); WR25_16154 (Uncharacterized protein); WR25_21151 (Uncharacterized protein); WR25_18462 (Uncharacterized protein); WR25_15101 (Uncharacterized protein); WR25_16337 (Uncharacterized protein); WR25_03397 (Protein kinase domain-containing protein); WR25_06537 (INB domain-containing protein); WR25_26793 (Uncharacterized protein); WR25_05330 (Uncharacterized protein); WR25_26041 (SH2 domain-containing protein)
